Chorismate biosynthesis in Agromyces agglutinans

Class: Metabolic intermediate biosynthesis. Proteins placed by automatic annotation (unreviewed entries).

Sub-pathway: chorismate from D-erythrose 4-phosphate and phosphoenolpyruvate
Step 1 of 7: 3-deoxy-7-phosphoheptulonate synthase (EC 2.5.1.54). Genes: GE115_18055 (A0A6I2FIH6)
  D-erythrose 4-phosphate + phosphoenolpyruvate + H2O = 7-phospho-2-dehydro-3-deoxy-D-arabino-heptonate + phosphate [RHEA:14717]
Step 2 of 7: 3-dehydroquinate synthase (EC 4.2.3.4). Genes: aroB (GE115_01500, A0A6I2F843)
  7-phospho-2-dehydro-3-deoxy-D-arabino-heptonate = 3-dehydroquinate + phosphate [RHEA:21968]
Step 3 of 7: 3-dehydroquinate dehydratase (EC 4.2.1.10). Genes: aroQ (GE115_01495, A0A6I2EZJ7)
  3-dehydroquinate = 3-dehydroshikimate + H2O [RHEA:21096]
Step 5 of 7: shikimate kinase (EC 2.7.1.71). Genes: aroK (GE115_01505, A0A6I2F4B3)
  shikimate + ATP = 3-phosphoshikimate + ADP + H(+) [RHEA:13121]
Step 6 of 7: 3-phosphoshikimate 1-carboxyvinyltransferase (EC 2.5.1.19). Genes: aroA (GE115_12155, A0A6I2F8P1)
  3-phosphoshikimate + phosphoenolpyruvate = 5-O-(1-carboxyvinyl)-3-phosphoshikimate + phosphate [RHEA:21256]
Step 7 of 7: chorismate synthase (EC 4.2.3.5). Genes: aroC (GE115_01510, A0A6I2FBK7)
  5-O-(1-carboxyvinyl)-3-phosphoshikimate = chorismate + phosphate [RHEA:21020]
